Organism: Triticum aestivum
Source: MapMan bin assignment (PLAZA 5.0)

Subgroup 1 (6):
- LOC123129070 (ubiquitin carboxyl-terminal hydrolase 2)
- LOC123132481 (ubiquitin carboxyl-terminal hydrolase 2)
- LOC123144058 (ubiquitin carboxyl-terminal hydrolase 2)
- LOC123139950 (ubiquitin carboxyl-terminal hydrolase 2)
- LOC123146239 (ubiquitin carboxyl-terminal hydrolase 2-like)
- LOC123136552 (ubiquitin carboxyl-terminal hydrolase 2)

Subgroup 2 (7):
- LOC123046215 (ubiquitin carboxyl-terminal hydrolase 3)
- LOC123189980 (ubiquitin carboxyl-terminal hydrolase 3-like)
- LOC123127891 (ubiquitin carboxyl-terminal hydrolase 3)
- LOC123144987 (ubiquitin carboxyl-terminal hydrolase 3)
- LOC123137740 (ubiquitin carboxyl-terminal hydrolase 3)
- LOC123050509 (ubiquitin carboxyl-terminal hydrolase 3)
- LOC123054091 (ubiquitin carboxyl-terminal hydrolase 3)

MapMan bin: Protein homeostasis > ubiquitin-proteasome system > ubiquitin-fold protein deconjugation > ubiquitin deconjugation > UCH deubiquitinase activities
Identifier: 19.2.3.1.3
Parent bin: Protein homeostasis > ubiquitin-proteasome system > ubiquitin-fold protein deconjugation > ubiquitin deconjugation
Child terms with annotated genes: Protein homeostasis > ubiquitin-proteasome system > ubiquitin-fold protein deconjugation > ubiquitin deconjugation > UCH deubiquitinase activities > deubiquitinase (UCH1/2) (6); Protein homeostasis > ubiquitin-proteasome system > ubiquitin-fold protein deconjugation > ubiquitin deconjugation > UCH deubiquitinase activities > deubiquitinase (UCH3) (7)
